# Cell wall organisation > callose

Organism: Lonicera japonica
Source: MapMan bin assignment (PLAZA 5.0)

Cell wall organisation > callose > callose synthase (14):
- Lj1C478G5
- Lj1C481G9
- Lj1C602G2
- Lj1C819G2
- Lj1P1205T38
- Lj1P722T17
- Lj1P722T23
- Lj2C673G5
- Lj3P1T11
- Lj3P29T5
- Lj3P30T30
- Lj4C844G3
- Lj9C474T2
- Lj9C621T7

Cell wall organisation > callose > regulatory beta-1,3 glucanase (pdBG) (6):
Lj2P725T20, Lj6P740T45, Lj1A1232T93, Lj3A865T78, Lj2A522G72, Lj2A521G71

Cell wall organisation > callose > regulatory beta-1,3 glucanase (BG_ppap) (2):
- Lj2A153T85
- Lj8A198T55

Identifier: 21.7
Parent bin: Cell wall organisation
Child terms with annotated genes: Cell wall organisation > callose > callose synthase (14); Cell wall organisation > callose > regulatory beta-1,3 glucanase (pdBG) (6); Cell wall organisation > callose > regulatory beta-1,3 glucanase (BG_ppap) (2)
